L-phenylalanine biosynthesis in Collinsella acetigenes

Class: Amino-acid biosynthesis. Proteins placed by automatic annotation (unreviewed entries).

Sub-pathway: phenylpyruvate from prephenate
Step 1 of 1: prephenate dehydratase (EC 4.2.1.51); chorismate mutase (EC 5.4.99.5). Genes: HF320_04350 (A0A7X9YIY6)
  prephenate + H(+) = 3-phenylpyruvate + CO2 + H2O [RHEA:21648]
  chorismate = prephenate [RHEA:13897]
